Protoporphyrin-IX biosynthesis in Halopenitus persicus

Class: Porphyrin-containing compound metabolism. Proteins placed by automatic annotation (unreviewed entries).

Sub-pathway: 5-aminolevulinate from L-glutamyl-tRNA(Glu)
Step 1 of 2: glutamyl-tRNA reductase (EC 1.2.1.70). Genes: hemA (SAMN05216564_101404, A0A1H3EEL7)
  (S)-4-amino-5-oxopentanoate + tRNA(Glu) + NADP(+) = L-glutamyl-tRNA(Glu) + NADPH + H(+) [RHEA:12344]
Step 2 of 2: glutamate-1-semialdehyde 2,1-aminomutase (EC 5.4.3.8). Genes: hemL (SAMN05216564_10853, A0A1H3LY42)
  (S)-4-amino-5-oxopentanoate = 5-aminolevulinate [RHEA:14265]

Sub-pathway: coproporphyrinogen-III from 5-aminolevulinate
Step 1 of 4: porphobilinogen synthase (EC 4.2.1.24). Genes: SAMN05216564_108116 (A0A1H3M437)
  2 5-aminolevulinate = porphobilinogen + 2 H2O + H(+) [RHEA:24064]
